Organism: Stecheria intestinalis. Proteins placed by automatic annotation (unreviewed entries).

Sub-pathway: 1-deoxy-D-xylulose 5-phosphate from D-glyceraldehyde 3-phosphate and pyruvate
Step 1 of 1: 1-deoxy-D-xylulose-5-phosphate synthase (EC 2.2.1.7). Genes: dxs (FYJ51_00950, A0A7X2NQI4)
  D-glyceraldehyde 3-phosphate + pyruvate + H(+) = 1-deoxy-D-xylulose 5-phosphate + CO2 [RHEA:12605]

Pathway: 1-deoxy-D-xylulose 5-phosphate biosynthesis (metabolic intermediate biosynthesis) in Stecheria intestinalis.
